KDO(2)-lipid A biosynthesis in Frischella perrara

Class: Glycolipid biosynthesis. Proteins placed by automatic annotation (unreviewed entries).

Sub-pathway: KDO(2)-lipid A from CMP-3-deoxy-D-manno-octulosonate and lipid IV(A)
Step 3 of 4: Kdo2-lipid IVA acyltransferase (EC 2.3.1.241). Genes: lpxL (FPB0191_00325, A0A0A7RY26)
  an alpha-Kdo-(2->4)-alpha-Kdo-(2->6)-lipid IVA + a fatty acyl-[ACP] = an alpha-Kdo-(2->4)-alpha-Kdo-(2->6)-(acyl)-lipid IVA + holo-[ACP] [RHEA:69396]

Not placed at a step:
Other members. Genes: acpP (FPB0191_00238, A0A0A7RZP7)
